A KEGG organism pathway
Organism: Vibrio coralliilyticus RE98 (Prokaryotes > Bacteria > other Gammaproteobacteria > Vibrio)
The steps and any description are KEGG's general ones. This genome's genes are matched to them by orthology.

[Reaction sequence 1 (genes listed for only part of it)]
1) D-Glyceraldehyde 3-phosphate + Pyruvate <=> 1-Deoxy-D-xylulose 5-phosphate. Pyruvate + D-Glyceraldehyde 3-phosphate <=> 1-Deoxy-D-xylulose 5-phosphate + CO2 (R05636, EC 2.2.1.7). Catalysed by 1-deoxy-D-xylulose-5-phosphate synthase: IX92_03270.
2) 1-Deoxy-D-xylulose 5-phosphate => 2-C-Methyl-D-erythritol 4-phosphate. 2-C-Methyl-D-erythritol 4-phosphate + NADP+ <=> 1-Deoxy-D-xylulose 5-phosphate + NADPH + H+ (R05688, EC 1.1.1.267). Catalysed by 1-deoxy-D-xylulose-5-phosphate reductoisomerase: IX92_11875.
3) 2-C-Methyl-D-erythritol 4-phosphate => 4-(Cytidine 5'-diphospho)-2-C-methyl-D-erythritol. 2-C-Methyl-D-erythritol 4-phosphate + CTP <=> 4-(Cytidine 5'-diphospho)-2-C-methyl-D-erythritol + Diphosphate (R05633, EC 2.7.7.60). Catalysed by 2-C-methyl-D-erythritol 4-phosphate cytidylyltransferase: IX92_13025.
4) 4-(Cytidine 5'-diphospho)-2-C-methyl-D-erythritol => 2-Phospho-4-(cytidine 5'-diphospho)-2-C-methyl-D-erythritol. 4-(Cytidine 5'-diphospho)-2-C-methyl-D-erythritol + ATP <=> 2-Phospho-4-(cytidine 5'-diphospho)-2-C-methyl-D-erythritol + ADP (R05634, EC 2.7.1.148). Catalysed by 4-diphosphocytidyl-2-C-methyl-D-erythritol kinase: IX92_11100.
5) 2-Phospho-4-(cytidine 5'-diphospho)-2-C-methyl-D-erythritol => 2-C-Methyl-D-erythritol 2,4-cyclodiphosphate. 2-Phospho-4-(cytidine 5'-diphospho)-2-C-methyl-D-erythritol <=> 2-C-Methyl-D-erythritol 2,4-cyclodiphosphate + CMP (R05637, EC 4.6.1.12). Catalysed by 2-C-methyl-D-erythritol 2,4-cyclodiphosphate synthase: ispF (IX92_13020).
6) 2-C-Methyl-D-erythritol 2,4-cyclodiphosphate => 1-Hydroxy-2-methyl-2-butenyl 4-diphosphate. 2-C-Methyl-D-erythritol 2,4-cyclodiphosphate + 2 Reduced ferredoxin <=> 1-Hydroxy-2-methyl-2-butenyl 4-diphosphate + H2O + 2 Oxidized ferredoxin (R08689, EC 1.17.7.1). Catalysed by (E)-4-hydroxy-3-methylbut-2-enyl-diphosphate synthase: IX92_02750. Alternatively: 1-Hydroxy-2-methyl-2-butenyl 4-diphosphate + H2O + Oxidized flavodoxin <=> 2-C-Methyl-D-erythritol 2,4-cyclodiphosphate + Reduced flavodoxin (R10859, EC 1.17.7.3). Catalysed by (E)-4-hydroxy-3-methylbut-2-enyl-diphosphate synthase: IX92_02750.
7) 1-Hydroxy-2-methyl-2-butenyl 4-diphosphate => Isopentenyl diphosphate. 1-Hydroxy-2-methyl-2-butenyl 4-diphosphate + 2 Reduced ferredoxin + 2 H+ <=> Isopentenyl diphosphate + 2 Oxidized ferredoxin + H2O (R05884, EC 1.17.7.4). Catalysed by 4-hydroxy-3-methylbut-2-en-1-yl diphosphate reductase: ispH (IX92_02070).
8) Isopentenyl diphosphate <=> Dimethylallyl diphosphate. Reaction R01123. No gene is listed for this step.

[Reaction sequence 2 (genes listed for only part of it)]
1) Dimethylallyl diphosphate + Isopentenyl diphosphate => Geranyl diphosphate. Dimethylallyl diphosphate + Isopentenyl diphosphate <=> Diphosphate + Geranyl diphosphate (R01658, EC 2.5.1.1). Catalysed by farnesyl diphosphate synthase: IX92_03275.
2) Geranyl diphosphate + Isopentenyl diphosphate => trans,trans-Farnesyl diphosphate. Geranyl diphosphate + Isopentenyl diphosphate <=> Diphosphate + trans,trans-Farnesyl diphosphate (R02003, EC 2.5.1.10). Catalysed by farnesyl diphosphate synthase: IX92_03275.
3) trans,trans-Farnesyl diphosphate + Isopentenyl diphosphate => Geranylgeranyl diphosphate. Reaction R02061. No gene is listed for this step.

[Further reactions]
  Acetyl-CoA <=> Acetoacetyl-CoA. 2 Acetyl-CoA <=> CoA + Acetoacetyl-CoA (R00238, EC 2.3.1.9). Catalysed by acetyl-CoA C-acetyltransferase: IX92_08975, IX92_19705, IX92_21220.
  (S)-3-Hydroxy-3-methylglutaryl-CoA => (R)-Mevalonate. (R)-Mevalonate + CoA + 2 NADP+ <=> (S)-3-Hydroxy-3-methylglutaryl-CoA + 2 NADPH + 2 H+ (R02082, EC 1.1.1.34). Catalysed by hydroxymethylglutaryl-CoA reductase (NADPH): IX92_19900.
  trans-Anhydromevalonate 5-phosphate => Isopentenyl phosphate. trans-Anhydromevalonate 5-phosphate <=> Isopentenyl phosphate + CO2 (R12895, EC 4.1.1.126). Catalysed by flavin prenyltransferase: IX92_13600.
  1-Hydroxy-2-methyl-2-butenyl 4-diphosphate => Dimethylallyl diphosphate. Dimethylallyl diphosphate + 2 Oxidized ferredoxin + H2O <=> 1-Hydroxy-2-methyl-2-butenyl 4-diphosphate + 2 Reduced ferredoxin + 2 H+ (R08210, EC 1.17.7.4). Catalysed by 4-hydroxy-3-methylbut-2-en-1-yl diphosphate reductase: ispH.
  trans,trans-Farnesyl diphosphate => di-trans,poly-cis-Undecaprenyl diphosphate. trans,trans-Farnesyl diphosphate + 8 Isopentenyl diphosphate <=> di-trans,poly-cis-Undecaprenyl diphosphate + 8 Diphosphate (R06447, EC 2.5.1.31). Catalysed by undecaprenyl diphosphate synthase: IX92_11885.
  trans,trans-Farnesyl diphosphate => all-trans-Octaprenyl diphosphate. trans,trans-Farnesyl diphosphate + 5 Isopentenyl diphosphate <=> all-trans-Octaprenyl diphosphate + 5 Diphosphate (R09248, EC 2.5.1.90). Catalysed by octaprenyl-diphosphate synthase: IX92_13155.

The pathway described above: Terpenoid backbone biosynthesis - Vibrio coralliilyticus RE98
KEGG pathway vcy00900
Class: Metabolism > Metabolism of terpenoids and polyketides
